Organism: Solanum lycopersicum
Source: MapMan bin assignment (PLAZA 5.0)

Genes assigned to this bin (3):
- LOC101252341 (small ribosomal subunit protein eS17)
- LOC101262068 (small ribosomal subunit protein eS17)
- RPS17 (40S ribosomal protein S17)

MapMan bin: Protein biosynthesis > ribosome biogenesis > small ribosomal subunit (SSU) > SSU proteome > component RPS17
Identifier: 17.1.3.1.19
Parent bin: Protein biosynthesis > ribosome biogenesis > small ribosomal subunit (SSU) > SSU proteome
